Spermidine biosynthesis in Vagococcus acidifermentans

Class: Amine and polyamine biosynthesis. Proteins placed by automatic annotation (unreviewed entries).

Sub-pathway: spermidine from putrescine
Step 1 of 1: spermidine synthase (EC 2.5.1.16). Genes: speE (CBF27_12295, A0A430ANG7)
  S-adenosyl 3-(methylsulfanyl)propylamine + putrescine = S-methyl-5'-thioadenosine + spermidine + H(+) [RHEA:12721]
